fatty acid elongation -- saturated

Organism: Malus domestica
Source: MdomesticaCyc enzyme list, placed on PMN pathways by enzyme name (computationally predicted pathway/genome database)

Identifier: FASYN-ELONG-PWY
Pathway class: Fatty Acid Biosynthesis
Linked pathways: an acetoacetyl-[acp] -> fatty acid biosynthesis initiation I
Evidence in the reference record: experimental

Summary (from the reference record of this pathway):
The existence of this pathway in Arabidopsis is supported by literature evidence. The computational assignments of enzymes and genes to the pathway remain to be validated. Condensing enzymes, KAS I and KAS II are responsible for the elongation steps from C4 to C16, and from C16 to C18, respectively.

Reactions in order:
1. a 2,3,4-saturated fatty acyl-[acp] + a malonyl-[acp] + H+ => a 3-oxoacyl-[acyl-carrier protein] + CO2 + a soluble [acyl-carrier protein] (EC 2.3.1.179, 2.3.1.41; 3-OXOACYL-ACP-SYNTH-RXN)
   no enzyme is linked to this step in the database
2. a 3-oxoacyl-[acyl-carrier protein] + NADPH + H+ => a (3R)-3-hydroxyacyl-[acyl-carrier protein] + NADP+ (EC 1.1.1.100; 3-OXOACYL-ACP-REDUCT-RXN)
   enzyme: 3-oxoacyl-[ACP] reductase, encoded by MD08G1247500, MD12G1006600, MD13G1112000, MD14G1162300, MD15G1420800, MD15G1420900, MD16G1111600
3. a (3R)-3-hydroxyacyl-[acyl-carrier protein] => a trans-2-enoyl-[acyl-carrier protein] + H2O (EC 4.2.1.59; 3-HYDROXYDECANOYL-ACP-DEHYDR-RXN)
   enzyme: 3-hydroxyacyl-[acp] dehydratase, encoded by MD08G1220800, MD15G1411500, MD00G1064800
4. a trans-2-enoyl-[acyl-carrier protein] + NADH + H+ => a 2,3,4-saturated fatty acyl-[acp] + NAD+ (EC 1.3.1.9; ENOYL-ACP-REDUCT-NADH-RXN)
   enzyme: 2,3,4-saturated fatty acyl-[acp]:NAD+ oxidoreductase, encoded by MD03G1016800, MD05G1043200, MD05G1043700, MD11G1017400, MD12G1059400, MD12G1059500, MD14G1058600, MD14G1058700
5. NADPH + a trans-2-enoyl-[acyl-carrier protein] + H+ => a 2,3,4-saturated fatty acyl-[acp] + NADP+ (EC 1.3.1.10, 1.3.1.104, 1.3.1.39; ENOYL-ACP-REDUCT-NADPH-RXN)
   enzyme: 2,3,4-saturated fatty acyl-[acp] dehydrogenase, encoded by MD03G1107400
   follows step 3

Genes (19): MD08G1247500, MD12G1006600, MD13G1112000, MD14G1162300, MD15G1420800, MD15G1420900, MD16G1111600, MD08G1220800, MD15G1411500, MD00G1064800, MD03G1016800, MD05G1043200, MD05G1043700, MD11G1017400, MD12G1059400, MD12G1059500, MD14G1058600, MD14G1058700, MD03G1107400
